A KEGG organism pathway
Organism: Streptomyces dengpaensis (Prokaryotes > Bacteria > Actinomycetota > Streptomyces)
The steps and any description are KEGG's general ones. This genome's genes are matched to them by orthology.

## Genes
  C4B68_16130: preprotein translocase subunit SecY [K03076]
  C4B68_16345: preprotein translocase subunit SecE [K03073]
  C4B68_30650: preprotein translocase subunit SecG [K03075]
  secD (C4B68_33330): protein translocase subunit SecD [K03072]
  C4B68_33335: protein translocase subunit SecF [K03074]
  yajC (C4B68_33325): preprotein translocase subunit YajC [K03210]
  C4B68_20030: membrane protein insertase YidC [K03217]
  C4B68_10890: preprotein translocase subunit SecA [K03070; EC 7.4.2.8]
  C4B68_24275: preprotein translocase subunit SecA [K03070; EC 7.4.2.8]
  C4B68_11250: signal recognition particle protein [K03106; EC 3.6.5.4]
  ffs (C4B68_20990): signal recognition particle sRNA small type [K01983]
  C4B68_11280: signal recognition particle-docking protein FtsY [K03110]
  C4B68_29520: hypothetical protein [K01551; EC 7.3.2.7, 7.3.-.-]
  C4B68_21425: twin-arginine translocase TatA/TatE family subunit [K03116]
  C4B68_32525: twin-arginine translocase TatA/TatE family subunit [K03116]
  C4B68_39215: twin-arginine translocase TatA/TatE family subunit [K03116]
  C4B68_13830: Sec-independent protein translocase TatB [K03117]
  C4B68_21435: hypothetical protein [K03117]
  C4B68_39205: Sec-independent protein translocase TatB [K03117]
  tatC (C4B68_21430): twin-arginine translocase subunit TatC [K03118]
  tatC (C4B68_32530): twin-arginine translocase subunit TatC [K03118]
  tatC (C4B68_39210): twin-arginine translocase subunit TatC [K03118]
  lepB (C4B68_11185): signal peptidase I [K03100; EC 3.4.21.89]
  lepB (C4B68_11190): signal peptidase I [K03100; EC 3.4.21.89]
  lepB (C4B68_11200): signal peptidase I [K03100; EC 3.4.21.89]
  C4B68_29800: signal peptidase II [K03101; EC 3.4.23.36]

The pathway described above: Protein export - Streptomyces dengpaensis
KEGG pathway sdx03060
Class: Genetic Information Processing > Folding, sorting and degradation

The protein export is the active transport of proteins from the cytoplasm to the exterior of the cell, or to the periplasmic compartment in Gram-negative bacteria. The sec dependent pathway is the general protein export system that transports newly synthesized proteins into or across the cell membrane. The translocation channel is formed from a conserved trimeric membrane protein complex, called the Sec61/SecY complex. The twin-arginine translocation (Tat) pathway is another protein transport system that transports folded proteins in bacteria, archaea, and chloroplasts. Many Tat systems comprise three functionally different membrane proteins, TatA, TatB, and TatC, but TatA and TatE seem to have overlapping functions, with TatA having by far the more important role.
